MapMan bin: Chromatin organisation > epigenetic state regulation > DNA methylation regulation > SUVH-SDJ methylation reader complex > chaperone component *(SDJ)
Species: Solanum tuberosum
Database: MapMan bin assignment (Mercator4 v7, UniTato)
Identifier: 11.5.4.2.2
Parent bin: Chromatin organisation > epigenetic state regulation > DNA methylation regulation > SUVH-SDJ methylation reader complex

Genes assigned to this bin (6):
Soltu.DM.01G045060, Soltu.DM.04G030880, Soltu.DM.11G003090, Soltu.DM.11G007830, Soltu.DM.07G002640, Soltu.DM.11G007800
